EMBL GEMs Basilea psittacipulmonis DSM 24701: Fatty acid activation
Organism: Basilea psittacipulmonis DSM 24701
3 reactions.
The model file names no subsystems; reactions are grouped by the subsystem or pathway that their identifiers have in BiGG, VMH, KEGG or MetaCyc, so a group may be only a fragment of its pathway.

1. Fatty acid  CoA ligase  hexadecanoate, EC 6.2.1.3
   ATP + CoA + Hexadecanoate (n-C16:0) -> AMP + Palmitoyl-CoA (n-C16:0CoA) + Diphosphate  (cytosol)

2. Fatty acid  CoA ligase  octadecanoate, EC 6.2.1.3
   ATP + CoA + Octadecanoate (n-C18:0) -> AMP + Diphosphate + Stearoyl-CoA (n-C18:0CoA)  (cytosol)

3. Fatty-acid--CoA ligase (octanoate), EC 6.2.1.3
   ATP + CoA + Octanoate (n-C8:0) -> AMP + Octanoyl-CoA (n-C8:0CoA) + Diphosphate  (cytosol)